Organism: Sclerotinia trifoliorum. Proteins placed by automatic annotation (unreviewed entries).

Sub-pathway: L-serine from 3-phospho-D-glycerate
Step 1 of 3: phosphoglycerate dehydrogenase (EC 1.1.1.95). Genes: SCLTRI_LOCUS8928 (A0A8H2W1C3)
  (2R)-3-phosphoglycerate + NAD(+) = 3-phosphooxypyruvate + NADH + H(+) [RHEA:12641]
Step 2 of 3: phosphoserine transaminase (EC 2.6.1.52). Genes: SCLTRI_LOCUS992 (A0A8H2VMW4)
  O-phospho-L-serine + 2-oxoglutarate = 3-phosphooxypyruvate + L-glutamate [RHEA:14329]
  4-(phosphooxy)-L-threonine + 2-oxoglutarate = (R)-3-hydroxy-2-oxo-4-phosphooxybutanoate + L-glutamate [RHEA:16573]

Not placed at a step:
Other members. Genes: SCLTRI_LOCUS7887 (A0A8H2ZVS1)

Pathway: L-serine biosynthesis (amino-acid biosynthesis) in Sclerotinia trifoliorum.
